Gut microbiome atlas model msp_0485: Citrate cycle (TCA cycle)
Organism: unclassified Bacteroides (metagenomic species pangenome msp_0485)
10 reactions.
The model file names no subsystems; reactions are grouped by the subsystem or pathway that their identifiers have in BiGG, VMH, KEGG or MetaCyc, so a group may be only a fragment of its pathway.

- H+ + Oxalosuccinate → CO2 + 2-Oxoglutarate in the cytosol. Oxalosuccinate:NADP+ oxidoreductase (decarboxylating) (EC 1.1.1.42), no gene assigned.
- CoA + 2-Oxoglutarate + 2 Oxidizedferredoxin → CO2 + 2 H+ + Succinyl-CoA + 2 Reducedferredoxin in the cytosol. 2-oxoglutarate:ferredoxin oxidoreductase (decarboxylating) (EC 1.2.7.3), no gene assigned.
- NAD + L-Malate ⇌ NADH + Oxaloacetate + H+ in the cytosol. (S)-malate:NAD+ oxidoreductase (EC 1.1.1.37), no gene assigned.
- ATP + Pyruvate + H2CO3 ⇌ ADP + Phosphate + Oxaloacetate + H+ in the cytosol. Pyruvate:carbon-dioxide ligase (ADP-forming) (EC 6.4.1.1), no gene assigned.
- H2O + Acetyl-CoA + Oxaloacetate → CoA + H+ + Citrate in the cytosol. Citrate oxaloacetate-lyase ((pro-3S)-CH2COO- -> acetyl-CoA) (EC 2.3.3.1, 2.3.3.3, 4.1.3.7), no gene assigned.
- Citrate ⇌ H2O + cis-Aconitate in the cytosol. citrate hydro-lyase (EC 4.2.1.3, 4.2.1.4), no gene assigned.
- Isocitrate ⇌ H2O + cis-Aconitate in the cytosol. isocitrate hydro-lyase (EC 4.2.1.3), no gene assigned.
- L-Malate ⇌ H2O + Fumarate in the cytosol. (S)-Malate hydro-lyase (EC 4.2.1.2), no gene assigned.
- Succinate + Q ⇌ Fumarate + QH2 in the cytosol. Succinate:ubiquinone oxidoreductase (EC 1.3.5.1), no gene assigned.
- NADPH + H+ + Oxalosuccinate → NADP + Isocitrate in the cytosol. Isocitrate:NADP+ oxidoreductase (decarboxylating) (EC 1.1.1.42), no gene assigned.